Organism: Chryseobacterium koreense CCUG 49689. Proteins placed by automatic annotation (unreviewed entries).

Sub-pathway: 3-deoxy-D-manno-octulosonate from D-ribulose 5-phosphate
Step 2 of 3: 3-deoxy-8-phosphooctulonate synthase (EC 2.5.1.55). Genes: ACM44_06790 (A0A0J7J0E6)
  D-arabinose 5-phosphate + phosphoenolpyruvate + H2O = 3-deoxy-alpha-D-manno-2-octulosonate-8-phosphate + phosphate [RHEA:14053]

Pathway: 3-deoxy-D-manno-octulosonate biosynthesis (carbohydrate biosynthesis) in Chryseobacterium koreense CCUG 49689.
